Pathway: Cobalamin transport and metabolism - Lepidochelys kempii (Atlantic ridley)
KEGG pathway lkp04980
Organism: Lepidochelys kempii (Atlantic ridley) (Eukaryotes > Animals > Reptiles > Testudines)
Projected from a reference pathway through KEGG orthologs, so not all of it need apply to this organism.
Only part of this genome's gene assignments is listed here.
Class: Organismal Systems > Digestive system

[Interactions and regulation (reference wiring, genes placed by orthology)]
  140913795 [TCN1] binds Cyanocobalamin/Methylcobalamin/Cobamide coenzyme.
  ZNF76/ZNF143 binds HCFC1.
  ZNF76/ZNF143 is linked to THAP11 (relation type not given).
  HCFC1 induces expression of MMACHC.
  MMAB activates Cob(II)alamin by binding.
  Cobamide coenzyme activates MMUT.
  Cobamide coenzyme binds MMAA.
  MMAA binds MMUT.
  TCN2 binds Cyanocobalamin/Methylcobalamin/Cobamide coenzyme.
  TCN2 binds CD320.
  CD320 binds TCN2.
  TCN2 dissociates from Cyanocobalamin/Methylcobalamin/Cobamide coenzyme.
  Hydroxocobalamin/Cyanocobalamin/Methylcobalamin activates MMACHC by binding.
  Cob(II)alamin binds MMADHC.
  Cob(II)alamin activates MMADHC by binding.
  MMADHC changes state to Cob(II)alamin.

[Genes]
  MTR (140909277): 5-methyltetrahydrofolate--homocysteine methyltransferase [K00548; EC 2.1.1.13]
  MMAB (140898923): cob(I)alamin adenosyltransferase [K00798; EC 2.5.1.17]
  MMUT (140908507): methylmalonyl-CoA mutase [K01847; EC 5.4.99.2]
  ABCD4 (140913192): ATP-binding cassette, subfamily D (ALD), member 4 [K05678; EC 7.6.2.8]
  CD320 (140903416): CD320 antigen [K06734]
  MMAA (140910434): GTPase [K07588; EC 3.6.5.-]
  PRDX1 (140916353): peroxiredoxin 1 [K13279; EC 1.11.1.24]
  LMBRD1 (140908688): LMBR1 domain-containing protein 1 [K14617]
  MMACHC (140916354): cyanocobalamin reductase (cyanide-eliminating) / alkylcobalamin dealkylase [K14618; EC 1.16.1.6, 2.5.1.151]
  TCN2 (140898531): transcobalamin-2 [K14619]
  HCFC1 (140902080): host cell factor 1 [K14966]
  ZNF76 (140901434): zinc finger protein 143/76 [K20828]
  ZNF143 (140912687): zinc finger protein 143/76 [K20828]
  THAP11 (140896104): THAP domain-containing protein 11 [K23211]
  140913795: transcobalamin-1 [K25741]
  MMADHC (140895534): cobalamin trafficking protein CblD [K26006]
